# Soft Tissue Neoplasms

Organism: Mus musculus
Source: Rat Genome Database disease ontology annotations
Evidence codes: ISO sequence orthology

Neoplasms of whatever cell type or origin, occurring in the extraskeletal connective tissue framework of the body including the organs of locomotion and their various component structures, such as nerves, blood vessels, lymphatics, etc.

Genes annotated directly (4):
- Snrpd3 (small nuclear ribonucleoprotein D3): severity, ISO PMID:20165692
- Tnf (tumor necrosis factor): ISO from CTD PMID:16767912
- Csf3 (colony stimulating factor 3 (granulocyte)): ISO from CTD PMID:7543699
- Bcl2 (B cell leukemia/lymphoma 2): ISO from CTD PMID:16450387

Further genes annotated to more specific terms (197):
Acvr1, Ada, Alk, Amhr2, Angpt2, Antxr1, Antxr2, Apc, Ar, Arid1a, Aspscr1, Asxl2, Bak1, Bap1, Bax, Bcl2l1, Bcor, Bet1l, Bmp2, Braf, Brca2, Brd4, Brd7, Brf1, Bub1b,
Cad, Cav1, Cbl, Ccn1, Ccn2, Ccnd1, Ccng1, Cd44, Cdc73, Cdkn2a, Cftr, Chek2, Cnr1, Col4a1, Col4a2, Col4a5, Col4a6, Col6a3, Comt, Creb1, Csnk2b, Ctcf, Ctnnb1, Cxcr4, Dapk1,
Dicer1, Dll4, Dmd, Egfr, Ehmt1, Eif2ak4, Ep300, Epas1, Esr1, Ezh2, Fancm, Fasl, Fat4, Fbxw7, Fgd1, Fgf1, Fgf2, Fgf7, Fgfr1, Fgfr4, Fh1, Flt1, Flt4, Foxo1, Fzd2,
Gna11, Gnas, Gper1, Grm1, H3f3a, H3f3b, Hey1, Hif1a, Hmga1, Hmga2, Hnf1b, Hnrnpm, Igf2, Igfbp6, Inhba, Irs1, Kat6a, Kat6b, Kdr, Kif1a, Kif5c, Kit, Klrk1, Kmt2a, Kmt5a,
Kras, Lnpep, Lrp1b, Map2k1, Map3k3, Med12, Men1, Mfhas1, Mir222, Mki67, Mmp2, Mmp21, Mmp3, Msh6, mt-Tk, Mtap, Mtor, Myc, Myh9, Myod1, Nab2, Ndrg1, Nf1, Nos3, Notch1,
Notch3, Notch4, Npc1, Nras, Ntm, Nuak1, Ogt, Parp1, Pax3, Pax7, Pcna, Pcp4, Pdgfa, Pdgfb, Pdgfra, Pdgfrb, Pik3ca, Pik3r1, Plag1, Pms2, Pomc, Ppargc1a, Ptch1, Pten, Ptger3,
Ptgs2, Ptk2, Ptma, Ptpn11, Ptprs, Rad21, Raf1, Rbm10, Recql4, Rest, Rras2, Satb2, Sdha, Sdhb, Sdhc, Serpine1, Setd2, Sfrp1, Slc17a5, Slc18a1, Slc2a1, Slc67a1, Smad3, Smarca4, Smo,
Spred1, Stat6, Sufu, Tert, Tgfbr1, Timm10, Tnrc6b, Trit1, Trp53, Trp73, Tsc1, Tsc2, Usp18, Vegfa, Vhl, Wnt5b, Wnt7a, Wwtr1, Xrcc1, Xrn2, Yap1, Zdbf2

Identifier: DOID:9007429
Synonyms: Soft Tissue Neoplasm
Parent terms: is a Connective and Soft Tissue Neoplasms
Child terms with annotated genes: Vascular Neoplasms (1); Muscle Tissue Neoplasms (200)
